Organism: Sodalis glossinidius morsitans, genome GCF_000010085.1 (Gammaproteobacteria); 1 of 25 orthologous groups of one pathway present.

- TssD, Type VI secretion system tube protein TssD/Hcp (COG3157): SGP1_RS01335 (WP_011410012.1, 159 aa)
Not found in this genome: TssA (COG3515), TssB (COG3516), TssC (COG3517), TssE (COG3518), TssF (COG3519), TssG (COG3520), TssI (COG3501), TssJ (COG3521), TssK (COG3522), TssL (COG3455), TssM (COG3523), TssN (COG6047), TssO (COG6048), Fha1 (COG3456), PAAR (COG4104), TagF (COG3913), TagJ (COG4455), TagO (COG6040), Tai4 (COG6045), Tsi6 (COG6042), Tsi6 (COG6043), TsiV (COG6046), Tae4 (COG6044), VasL (COG6041)

Pathway or system: Type VI secretion system.
